One subsystem of EMBL GEMs Solemya velesiana gill symbiont, a genome-scale metabolic model of Solemya velesiana gill symbiont: 3 reactions and 4 genes.
The model file names no subsystems; reactions are grouped by the subsystem or pathway that their identifiers have in BiGG, VMH, KEGG or MetaCyc, so a group may be only a fragment of its pathway.

reaction | equation | compartment | EC | gene rule | PMID
Methylglyoxal synthase | Dihydroxyacetone phosphate => Methylglyoxal + Phosphate | cytosol | 4.2.3.3 | none (spontaneous) | -
Lactoylglutathione lyase | Reduced glutathione + Methylglyoxal => (R)-S-Lactoylglutathione | cytosol | 4.4.1.5 | WP_078482968.1 or WP_078483418.1 | -
Hydroxyacylglutathione hydrolase | H2O + (R)-S-Lactoylglutathione => Reduced glutathione + H+ + D-Lactate | cytosol | 3.1.2.6 | WP_078483899.1 or WP_078484759.1 | -

Genes: WP_078483899.1, WP_078484759.1, WP_078482968.1, WP_078483418.1

Subsystem: Methylglyoxal Metabolism